Organism: Avicennia marina
Source: MapMan bin assignment (PLAZA 5.0)

Genes assigned to this bin (3):
- MSTRG.5725
- MSTRG.26723
- MSTRG.10300

MapMan bin: RNA biosynthesis > organelle machinery > RNA polymerase activities > plastid-encoded RNA polymerase (PEP) complex > regulatory co-factor components > component TAC9
Identifier: 15.6.1.2.3.3
Parent bin: RNA biosynthesis > organelle machinery > RNA polymerase activities > plastid-encoded RNA polymerase (PEP) complex > regulatory co-factor components
